L-valine biosynthesis in Pedobacter psychrodurus

Class: Amino-acid biosynthesis. Proteins placed by automatic annotation (unreviewed entries).

Sub-pathway: L-valine from pyruvate
Step 1 of 4: acetolactate synthase (EC 2.2.1.6). Genes: ilvB (EZ456_22020, A0A4R0PGJ4), ilvN (EZ456_22025, A0A4R0PGM1)
  2 pyruvate + H(+) = (2S)-2-acetolactate + CO2 [RHEA:25249]
Step 2 of 4: ketol-acid reductoisomerase (NADP(+)) (EC 1.1.1.86); ketol-acid reductoisomerase [NAD(P)(+)] (EC 1.1.1.383). Genes: ilvC (EZ456_22035, A0A4R0PJ83)
  (2R)-2,3-dihydroxy-3-methylbutanoate + NADP(+) = (2S)-2-acetolactate + NADPH + H(+) [RHEA:22068]
  (2R,3R)-2,3-dihydroxy-3-methylpentanoate + NADP(+) = (S)-2-ethyl-2-hydroxy-3-oxobutanoate + NADPH + H(+) [RHEA:13493]
Step 3 of 4: dihydroxy-acid dehydratase (EC 4.2.1.9). Genes: ilvD (EZ456_22010, A0A4R0PK53)
  (2R,3R)-2,3-dihydroxy-3-methylpentanoate = (S)-3-methyl-2-oxopentanoate + H2O [RHEA:27694]
  (2R)-2,3-dihydroxy-3-methylbutanoate = 3-methyl-2-oxobutanoate + H2O [RHEA:24809]
Step 4 of 4: branched-chain-amino-acid transaminase (EC 2.6.1.42). Genes: ilvE (EZ456_22000, A0A4R0PHC8)
  L-leucine + 2-oxoglutarate = 4-methyl-2-oxopentanoate + L-glutamate [RHEA:18321]
  L-valine + 2-oxoglutarate = 3-methyl-2-oxobutanoate + L-glutamate [RHEA:24813]
  L-isoleucine + 2-oxoglutarate = (S)-3-methyl-2-oxopentanoate + L-glutamate [RHEA:24801]
Step 4 of 4: branched-chain-amino-acid transaminase (EC 2.6.1.42). Genes: EZ456_08110 (A0A4R0Q4L5)
  L-isoleucine + 2-oxoglutarate = (S)-3-methyl-2-oxopentanoate + L-glutamate [RHEA:24801]
  L-leucine + 2-oxoglutarate = 4-methyl-2-oxopentanoate + L-glutamate [RHEA:18321]
  L-valine + 2-oxoglutarate = 3-methyl-2-oxobutanoate + L-glutamate [RHEA:24813]
